Organism: Musa acuminata
Source: MapMan bin assignment (PLAZA 5.0)

Genes assigned to this bin (5):
Ma04_g02910 Ma10_g11380 Ma06_g09150 Ma03_g32390 Ma07_g26990

MapMan bin: Protein biosynthesis > ribosome biogenesis > large ribosomal subunit (LSU) > LSU proteome > component RPP2
Identifier: 17.1.2.1.47
Parent bin: Protein biosynthesis > ribosome biogenesis > large ribosomal subunit (LSU) > LSU proteome
